A KEGG organism pathway
Organism: Arcanobacterium buesumense (Prokaryotes > Bacteria > Actinomycetota > Arcanobacterium)
Projected from a reference pathway through KEGG orthologs, so not all of it need apply to this organism.

Reaction sequence 1:
Step 1: D-Glucose 1-phosphate => dTDP-glucose. dTTP + D-Glucose 1-phosphate <=> Diphosphate + dTDP-glucose (R02328, EC 2.7.7.24). Catalysed by glucose-1-phosphate thymidylyltransferase: rfbA (HC352_00445).
Step 2: dTDP-glucose => dTDP-4-oxo-6-deoxy-D-glucose. dTDP-glucose <=> dTDP-4-oxo-6-deoxy-D-glucose + H2O (R06513, EC 4.2.1.46). Catalysed by dTDP-glucose 4,6-dehydratase: rfbB (HC352_00330).
Step 3: dTDP-4-oxo-6-deoxy-D-glucose <=> dTDP-4-dehydro-beta-L-rhamnose (R06514, EC 5.1.3.13). Catalysed by dTDP-4-dehydrorhamnose 3,5-epimerase: HC352_00425.
Step 4: dTDP-4-dehydro-beta-L-rhamnose => dTDP-L-rhamnose. dTDP-L-rhamnose + NADP+ <=> dTDP-4-dehydro-beta-L-rhamnose + NADPH + H+ (R02777, EC 1.1.1.133). Catalysed by dTDP-4-dehydrorhamnose reductase: rfbD (HC352_00420).

Further reactions:
- D-Glucose 1-phosphate <=> D-Glucose 6-phosphate (R08639, EC 5.4.2.2). Catalysed by phosphoglucomutase: HC352_00650.
- D-Glucose 6-phosphate <=> 1D-myo-Inositol 3-phosphate (R07324, EC 5.5.1.4). Catalysed by myo-inositol-1-phosphate synthase: HC352_00880.
- myo-Inositol => 2,4,6/3,5-Pentahydroxycyclohexanone. myo-Inositol + NAD+ <=> 2,4,6/3,5-Pentahydroxycyclohexanone + NADH + H+ (R01183, EC 1.1.1.18). Catalysed by myo-inositol 2-dehydrogenase / D-chiro-inositol 1-dehydrogenase: iolG (HC352_00235).
- D-Glucose => D-Glucose 6-phosphate. ATP + D-Glucose <=> ADP + D-Glucose 6-phosphate (R00299, EC 2.7.1.2). Catalysed by glucokinase: HC352_00305, HC352_01600.

Compounds on the reference map, across all species:
D-Glucose; D-Glucose 6-phosphate; D-Glucose 1-phosphate; myo-Inositol; Streptomycin; dTDP-4-dehydro-beta-L-rhamnose; 2,4,6/3,5-Pentahydroxycyclohexanone; dTDP-glucose; Streptidine 6-phosphate; Streptomycin 6-phosphate; 1-Amino-1-deoxy-scyllo-inositol; Dihydrostreptomycin 6-phosphate; 1-Amino-1-deoxy-scyllo-inositol 4-phosphate; 1-Guanidino-1-deoxy-scyllo-inositol 4-phosphate; 1D-1-Guanidino-3-amino-1,3-dideoxy-scyllo-inositol; dTDP-L-rhamnose; dTDP-L-dihydrostreptose; 1D-myo-Inositol 3-phosphate; 1-Guanidino-1-deoxy-scyllo-inositol; 1D-1-Guanidino-1-deoxy-3-dehydro-scyllo-inositol; O-(1->4)-alpha-L-Dihydrostreptosyl-streptidine 6-phosphate; NDP-N-methyl-L-glucosamine; N1-Amidinostreptamine 6-phosphate; dTDP-4-oxo-6-deoxy-D-glucose

Name of this pathway: Streptomycin biosynthesis - Arcanobacterium buesumense
KEGG pathway arca00521
Class: Metabolism > Biosynthesis of other secondary metabolites

Streptomycin is an aminocyclitol-aminoglycoside antibiotic produced by Streptomyces griseus. Streptomycin consists of aminocyclitol (streptidine), 6-deoxyhexose (streptose), and N-methyl-L-glucosamine moieties, which are formed by independent biosynthetic pathways. All of the moieties are derived from D-glucose. The streptidine moiety is synthesized via myo-inositol, which is then oxidized at C-1 and transaminated to give scyllo-inosamine. After phosphorylation, the compound is transamidinated by arginine. The same procedure is repeated at the C-3 position. The streptose moiety is made from D-glucose via a dTDP-glucose pathway. The exact biosynthetic route for the N-methyl-L-glucosamine moiety is unknown, though the biosynthetic gene cluster have been proposed.

Modules complete in this genome:
- dTDP-L-Rha biosynthesis, Glc-1P => dTDP-L-Rha (M00793)

Related pathways:
- Polyketide sugar unit biosynthesis
